Organism: Delftia acidovorans SPH-1. Proteins placed by automatic annotation (unreviewed entries).

Other members. Genes: Daci_2004 (A9BT79)

Pathway: nitrate reduction (assimilation) (nitrogen metabolism) in Delftia acidovorans SPH-1.
